MapMan bin: Cell cycle organisation > DNA replication > initiation > GINS DNA replication fork maintenance complex
Species: Secale cereale
Database: MapMan bin assignment (PLAZA 5.0)
Identifier: 13.2.2.5
Parent bin: Cell cycle organisation > DNA replication > initiation
Child terms with annotated genes: Cell cycle organisation > DNA replication > initiation > GINS DNA replication fork maintenance complex > component PSF1 (2); Cell cycle organisation > DNA replication > initiation > GINS DNA replication fork maintenance complex > component PSF2 (1); Cell cycle organisation > DNA replication > initiation > GINS DNA replication fork maintenance complex > component PSF3 (2); Cell cycle organisation > DNA replication > initiation > GINS DNA replication fork maintenance complex > component SLD5 (1)

Cell cycle organisation > DNA replication > initiation > GINS DNA replication fork maintenance complex > component PSF1 (2):
- GWHGASIY004840
- GWHGASIY003704

Cell cycle organisation > DNA replication > initiation > GINS DNA replication fork maintenance complex > component PSF2 (1):
- GWHGASIY004481

Cell cycle organisation > DNA replication > initiation > GINS DNA replication fork maintenance complex > component PSF3 (2):
- GWHGASIY004790
- GWHGASIY016237

Cell cycle organisation > DNA replication > initiation > GINS DNA replication fork maintenance complex > component SLD5 (1):
GWHGASIY017059
